Phytohormone action > brassinosteroid > perception and signal transduction > receptor complex
Durio zibethinus, MapMan bin assignment (PLAZA 5.0)

Identifier: 11.3.2.1
Parent bin: Phytohormone action > brassinosteroid > perception and signal transduction
Child terms with annotated genes: Phytohormone action > brassinosteroid > perception and signal transduction > receptor complex > receptor protein kinase (BRI/BRL) (5); Phytohormone action > brassinosteroid > perception and signal transduction > receptor complex > co-receptor protein kinase (BAK/SERK) (6); Phytohormone action > brassinosteroid > perception and signal transduction > receptor complex > receptor kinase inhibitor (BKI) (3); Phytohormone action > brassinosteroid > perception and signal transduction > receptor complex > signalling protein kinase (BSK) (16)

Phytohormone action > brassinosteroid > perception and signal transduction > receptor complex > receptor protein kinase (BRI/BRL) (5):
- Duzib147G1056
- Duzib264G0801
- Duzib187G1120
- Duzib251G0075
- Duzib268G1864

Phytohormone action > brassinosteroid > perception and signal transduction > receptor complex > co-receptor protein kinase (BAK/SERK) (6):
- Duzib132G0020
- Duzib132G0540
- Duzib132G1213
- Duzib177G1196
- Duzib211G0036
- Duzib248G0004

Phytohormone action > brassinosteroid > perception and signal transduction > receptor complex > receptor kinase inhibitor (BKI) (3):
- Duzib093G0589
- Duzib041G0178
- Duzib116G0149

Phytohormone action > brassinosteroid > perception and signal transduction > receptor complex > signalling protein kinase (BSK) (16):
- Duzib052G0189
- Duzib068G0129
- Duzib084G0082
- Duzib093G1787
- Duzib106G0071
- Duzib114G0315
- Duzib116G0549
- Duzib128G0268
- Duzib128G1736
- Duzib132G0313
- Duzib133G0045
- Duzib138G0820
- Duzib150G1671
- Duzib168G0043
- Duzib170G0244
- Duzib205G0042
